# Secondary metabolism > phenolics > p-coumaroyl-CoA biosynthesis > phenylalanine ammonia lyase activity

Organism: Aquilegia oxysepala
Source: MapMan bin assignment (PLAZA 5.0)

Secondary metabolism > phenolics > p-coumaroyl-CoA biosynthesis > phenylalanine ammonia lyase activity > phenylalanine ammonia lyase (PAL) (2):
Aqoxy2G01818, Aqoxy1G01205

Secondary metabolism > phenolics > p-coumaroyl-CoA biosynthesis > phenylalanine ammonia lyase activity > substrate adaptor of regulatory SCF ubiquitin ligase (KFB-PAL) (2):
Aqoxy1G00432, Aqoxy7G01833

Secondary metabolism > phenolics > p-coumaroyl-CoA biosynthesis > phenylalanine ammonia lyase activity > substrate adaptor of regulatory SCF ubiquitin ligase (SAGL1) (2):
Aqoxy1G00423, Aqoxy7G02131

Identifier: 9.2.1.1
Parent bin: Secondary metabolism > phenolics > p-coumaroyl-CoA biosynthesis
Child terms with annotated genes: Secondary metabolism > phenolics > p-coumaroyl-CoA biosynthesis > phenylalanine ammonia lyase activity > phenylalanine ammonia lyase (PAL) (2); Secondary metabolism > phenolics > p-coumaroyl-CoA biosynthesis > phenylalanine ammonia lyase activity > substrate adaptor of regulatory SCF ubiquitin ligase (KFB-PAL) (2); Secondary metabolism > phenolics > p-coumaroyl-CoA biosynthesis > phenylalanine ammonia lyase activity > substrate adaptor of regulatory SCF ubiquitin ligase (SAGL1) (2)
